Insect hormone biosynthesis - Oncorhynchus clarkii lewisi (westslope cutthroat trout)
KEGG pathway ocla00981
Organism: Oncorhynchus clarkii lewisi (westslope cutthroat trout) (Eukaryotes > Animals > Fishes > other Teleostei)
Projected from a reference pathway through KEGG orthologs, so not all of it need apply to this organism.
Class: Metabolism > Metabolism of terpenoids and polyketides

Reactions
2-trans,6-trans-Farnesal => Farnesoic acid. 2-trans,6-trans-Farnesal + NAD+ + H2O <=> Farnesoic acid + NADH + H+ (R08146, EC 1.2.1.3). Catalysed by aldehyde dehydrogenase (NAD+): 139383001, 139385591, 139385714, 139390611, 139390697, aldh3a2b (139393299), aldh16a1 (139420928), 139423568.
Cholesterol => 7-Dehydrocholesterol. Cholesterol + Oxygen + NADH + H+ <=> 7-Dehydrocholesterol + NAD+ + 2 H2O (R11007, EC 1.14.19.21). Catalysed by cholesterol 7-desaturase: 139409955.
Cholesterol => 7-Dehydrocholesterol. Cholesterol + Oxygen + NADPH + H+ <=> 7-Dehydrocholesterol + NADP+ + 2 H2O (R11008, EC 1.14.19.21). Catalysed by cholesterol 7-desaturase: 139409955.
